Organism: Paracoccus thiocyanatus. Proteins placed by automatic annotation (unreviewed entries).

Sub-pathway: dimethylallyl diphosphate from (2E)-4-hydroxy-3-methylbutenyl diphosphate
Step 1 of 1: 4-hydroxy-3-methylbut-2-enyl diphosphate reductase (EC 1.17.7.4). Genes: ispH (DIE28_05505, A0A3D8PCV7)
  isopentenyl diphosphate + 2 oxidized [2Fe-2S]-[ferredoxin] + H2O = (2E)-4-hydroxy-3-methylbut-2-enyl diphosphate + 2 reduced [2Fe-2S]-[ferredoxin] + 2 H(+) [RHEA:24488]
  dimethylallyl diphosphate + 2 oxidized [2Fe-2S]-[ferredoxin] + H2O = (2E)-4-hydroxy-3-methylbut-2-enyl diphosphate + 2 reduced [2Fe-2S]-[ferredoxin] + 2 H(+) [RHEA:24825]

Pathway: dimethylallyl diphosphate biosynthesis (isoprenoid biosynthesis) in Paracoccus thiocyanatus.
